Pathway: Porphyrin metabolism - Rasiella rasia
KEGG pathway mgel00860
Organism: Rasiella rasia (Prokaryotes > Bacteria > Bacteroidota > Rasiella)
Derived from the reference map by orthology, which does not show that the pathway is active here.
Only part of this genome's gene assignments is listed here.
Class: Metabolism > Metabolism of cofactors and vitamins

## Heme biosynthesis, plants and bacteria, glutamate => heme (module M00121, partly present)
Step 1: L-Glutamate => L-Glutamyl-tRNA(Glu). Reaction R05578.
Step 2: L-Glutamyl-tRNA(Glu) => (S)-4-Amino-5-oxopentanoate. L-Glutamyl-tRNA(Glu) + NADPH + H+ <=> (S)-4-Amino-5-oxopentanoate + tRNA(Glu) + NADP+ (R04109, EC 1.2.1.70). Catalysed by glutamyl-tRNA reductase: hemA (G5B37_10560).
Step 3: (S)-4-Amino-5-oxopentanoate => 5-Aminolevulinate. 5-Aminolevulinate <=> (S)-4-Amino-5-oxopentanoate (R02272, EC 5.4.3.8). Catalysed by glutamate-1-semialdehyde 2,1-aminomutase: hemL (G5B37_12130).
Step 4: 5-Aminolevulinate => Porphobilinogen. 2 5-Aminolevulinate <=> Porphobilinogen + 2 H2O (R00036, EC 4.2.1.24). Catalysed by porphobilinogen synthase: hemB (G5B37_10510).
Step 5: Porphobilinogen => Hydroxymethylbilane. 4 Porphobilinogen + H2O <=> Hydroxymethylbilane + 4 Ammonia (R00084, EC 2.5.1.61). Catalysed by hydroxymethylbilane synthase: hemC (G5B37_10555).
Step 6: Hydroxymethylbilane => Uroporphyrinogen III. Reaction R03165.
Step 7: Uroporphyrinogen III => Coproporphyrinogen III. Uroporphyrinogen III <=> Coproporphyrinogen III + 4 CO2 (R03197, EC 4.1.1.37). Catalysed by uroporphyrinogen decarboxylase: hemE (G5B37_10545).
Step 8: Coproporphyrinogen III => Protoporphyrinogen IX. Coproporphyrinogen III + Oxygen <=> Protoporphyrinogen IX + 2 CO2 + 2 H2O (R03220, EC 1.3.3.3). Catalysed by coproporphyrinogen III oxidase: hemF (G5B37_10525).
Step 9: Protoporphyrinogen IX => Protoporphyrin. Reaction R03222 or R09489 or R12605.
Step 10: Protoporphyrin => Heme. Protoporphyrin + Fe2+ <=> Heme + 2 H+ (R00310, EC 4.98.1.1). Catalysed by protoporphyrin/coproporphyrin ferrochelatase: hemH (G5B37_10570).

## Further reactions
- Coproporphyrin III => Fe-coproporphyrin III. Fe-coproporphyrin III + 2 H+ <=> Coproporphyrin III + Fe2+ (R11329, EC 4.99.1.9). Catalysed by protoporphyrin/coproporphyrin ferrochelatase: hemH.
- Uroporphyrinogen I => Coproporphyrinogen I. Uroporphyrinogen I <=> Coproporphyrinogen I + 4 CO2 (R04972, EC 4.1.1.37). Catalysed by uroporphyrinogen decarboxylase: hemE.
- Protoporphyrin => Magnesium protoporphyrin. ATP + Protoporphyrin + Magnesium cation + H2O <=> ADP + Orthophosphate + Magnesium protoporphyrin + 2 H+ (R03877, EC 6.6.1.1). Catalysed by magnesium chelatase subunit I: G5B37_00825.
- Heme => Heme O. Heme + H2O + trans,trans-Farnesyl diphosphate <=> Heme O + Diphosphate (R07411, EC 2.5.1.141). Catalysed by heme o synthase: cyoE (G5B37_11435).
